Protein biosynthesis > ribosome biogenesis > rRNA biosynthesis > ITS1 rRNA removal > assembly factor (BRX1)
Calamus simplicifolius, MapMan bin assignment (PLAZA 5.0)

Identifier: 17.1.1.8.1
Parent bin: Protein biosynthesis > ribosome biogenesis > rRNA biosynthesis > ITS1 rRNA removal

Genes assigned to this bin (2):
- CALSI_Maker00012874
- CALSI_Maker00034334
